Cell cycle organisation > DNA replication > elongation > single-stranded-DNA binding RPA complex
Cardamine hirsuta, MapMan bin assignment (PLAZA 5.0)

Identifier: 13.2.3.5
Parent bin: Cell cycle organisation > DNA replication > elongation
Child terms with annotated genes: Cell cycle organisation > DNA replication > elongation > single-stranded-DNA binding RPA complex > component RPA1 (4); Cell cycle organisation > DNA replication > elongation > single-stranded-DNA binding RPA complex > component RPA2 (2); Cell cycle organisation > DNA replication > elongation > single-stranded-DNA binding RPA complex > component RPA3 (2)

Cell cycle organisation > DNA replication > elongation > single-stranded-DNA binding RPA complex > component RPA1 (4):
- CARHR103830
- CARHR176670
- CARHR205160
- CARHR274710

Cell cycle organisation > DNA replication > elongation > single-stranded-DNA binding RPA complex > component RPA2 (2):
- CARHR076950
- CARHR117540

Cell cycle organisation > DNA replication > elongation > single-stranded-DNA binding RPA complex > component RPA3 (2):
- CARHR162450
- CARHR225430
